Lipopolysaccharide biosynthesis in Shewanella frigidimarina NCIMB 400

Class: Bacterial outer membrane biogenesis. Proteins placed by automatic annotation (unreviewed entries).

Member: Kdo2-lipid IVA acyltransferase (EC 2.3.1.241). Genes: lpxL (Sfri_3201, Q07Y77)
  an alpha-Kdo-(2->4)-alpha-Kdo-(2->6)-lipid IVA + a fatty acyl-[ACP] = an alpha-Kdo-(2->4)-alpha-Kdo-(2->6)-(acyl)-lipid IVA + holo-[ACP] [RHEA:69396]
